Selenocysteinyl-tRNA(Sec) biosynthesis in Paenisporosarcina cavernae

Class: Aminoacyl-tRNA biosynthesis. Proteins placed by automatic annotation (unreviewed entries).

Sub-pathway: L-seryl-tRNA(Sec) from L-serine and tRNA(Sec)
Step 1 of 1: serine--tRNA ligase (EC 6.1.1.11). Genes: serS (D3873_00175, A0A385YPC3)
  tRNA(Ser) + L-serine + ATP = L-seryl-tRNA(Ser) + AMP + diphosphate + H(+) [RHEA:12292]
  tRNA(Sec) + L-serine + ATP = L-seryl-tRNA(Sec) + AMP + diphosphate + H(+) [RHEA:42580]
